Lipid metabolism > lipid droplet-associated activities
Durio zibethinus, MapMan bin assignment (PLAZA 5.0)

Identifier: 5.9
Parent bin: Lipid metabolism
Child terms with annotated genes: Lipid metabolism > lipid droplet-associated activities > lipid droplet biogenesis factor (SEIPIN) (3); Lipid metabolism > lipid droplet-associated activities > lipid droplet structural protein (OLEOSIN/OLO) (7); Lipid metabolism > lipid droplet-associated activities > peroxygenase (CALEOSIN/CLO/PXG) (10); Lipid metabolism > lipid droplet-associated activities > dehydrogenase (STEROLEOSIN/SLO/HSD) (5); Lipid metabolism > lipid droplet-associated activities > associated factor (LDAP) (6); Lipid metabolism > lipid droplet-associated activities > associated factor (LDIP) (2)

Lipid metabolism > lipid droplet-associated activities > lipid droplet biogenesis factor (SEIPIN) (3):
Duzib235G1340 Duzib213G1096 Duzib160G0890

Lipid metabolism > lipid droplet-associated activities > lipid droplet structural protein (OLEOSIN/OLO) (7):
- Duzib205G2062
- Duzib068G0145
- Duzib084G0287
- Duzib187G0010
- Duzib187G0131
- Duzib213G0719
- Duzib205G0938

Lipid metabolism > lipid droplet-associated activities > peroxygenase (CALEOSIN/CLO/PXG) (10):
- Duzib151G1080
- Duzib212G0728
- Duzib251G0158
- Duzib248G0018
- Duzib212G0683
- Duzib212G0176
- Duzib268G1384
- Duzib128G0060
- Duzib151G0809
- Duzib128G1755

Lipid metabolism > lipid droplet-associated activities > dehydrogenase (STEROLEOSIN/SLO/HSD) (5):
- Duzib068G0050
- Duzib084G0960
- Duzib177G0240
- Duzib205G0420
- Duzib205G0807

Lipid metabolism > lipid droplet-associated activities > associated factor (LDAP) (6):
Duzib268G0839, Duzib133G1257, Duzib177G1003, Duzib106G1142, Duzib128G1195, Duzib106G1680

Lipid metabolism > lipid droplet-associated activities > associated factor (LDIP) (2):
Duzib133G0236, Duzib138G1863
